Organism: Symbiobacterium thermophilum IAM 14863. Proteins placed by automatic annotation (unreviewed entries).

Sub-pathway: 2-amino-4-hydroxy-6-hydroxymethyl-7,8-dihydropteridine diphosphate from 7,8-dihydroneopterin triphosphate
Step 3 of 4: dihydroneopterin aldolase (EC 4.1.2.25). Genes: STH3187 (Q67JI1)
  7,8-dihydroneopterin = 6-hydroxymethyl-7,8-dihydropterin + glycolaldehyde [RHEA:10540]
Step 4 of 4: 2-amino-4-hydroxy-6-hydroxymethyldihydropteridine diphosphokinase (EC 2.7.6.3). Genes: STH3186 (Q67JI2)
  6-hydroxymethyl-7,8-dihydropterin + ATP = (7,8-dihydropterin-6-yl)methyl diphosphate + AMP + H(+) [RHEA:11412]

Sub-pathway: 7,8-dihydrofolate from 2-amino-4-hydroxy-6-hydroxymethyl-7,8-dihydropteridine diphosphate and 4-aminobenzoate
Step 1 of 2: dihydropteroate synthase (EC 2.5.1.15). Genes: STH3188 (Q67JI0)
  (7,8-dihydropterin-6-yl)methyl diphosphate + 4-aminobenzoate = 7,8-dihydropteroate + diphosphate [RHEA:19949]

Sub-pathway: 5,6,7,8-tetrahydrofolate from 7,8-dihydrofolate
Step 1 of 1: dihydrofolate reductase (EC 1.5.1.3). Genes: STH3116 (Q67JQ2)
  (6S)-5,6,7,8-tetrahydrofolate + NADP(+) = 7,8-dihydrofolate + NADPH + H(+) [RHEA:15009]

Pathway: tetrahydrofolate biosynthesis (cofactor biosynthesis) in Symbiobacterium thermophilum IAM 14863.
